One subsystem of EMBL GEMs Streptomyces purpureus KA281, a genome-scale metabolic model of Streptomyces purpureus KA281: 129 reactions and 128 genes.
The model file names no subsystems; reactions are grouped by the subsystem or pathway that their identifiers have in BiGG, VMH, KEGG or MetaCyc, so a group may be only a fragment of its pathway.

1. 5'-deoxyadenosine nuclosidase
   5'-Deoxyadenosine + H2O => 5'-deoxyribose + Adenine  (cytosol)
   Genes: WP_019887318.1

2. 4-amino-4-deoxychorismate synthase, EC 2.6.1.85
   Chorismate + L-Glutamine => 4-amino-4-deoxychorismate + L-Glutamate  (cytosol)
   Genes: WP_019887890.1 and WP_078513252.1

3. 4-aminobenzoate synthase, EC 4.1.3.38
   4-amino-4-deoxychorismate => 4-Aminobenzoate + H+ + Pyruvate  (cytosol)
   Genes: WP_019884835.1

4. Dihydropteroate synthase, EC 2.5.1.15
   4-Aminobenzoate + 6-hydroxymethyl-dihydropterin pyrophosphate => Dihydropteroate + Diphosphate  (cytosol)
   Genes: WP_019889207.1 or WP_078513368.1

5. Dihydrofolate synthase, EC 6.3.2.17
   ATP + Dihydropteroate + L-Glutamate => ADP + 7,8-Dihydrofolate + H+ + Phosphate  (cytosol)
   Genes: WP_019886277.1

6. Dihydrofolate reductase, EC 1.5.1.3
   7,8-Dihydrofolate + H+ + NADPH <=> NADP+ + 5,6,7,8-Tetrahydrofolate  (cytosol)

7. 1-deoxy-D-xylulose 5-phosphate synthase, EC 2.2.1.7
   Glyceraldehyde 3-phosphate + H+ + Pyruvate => CO2 + 1-deoxy-D-xylulose 5-phosphate  (cytosol)
   Genes: WP_019890162.1

8. 1-deoxy-D-xylulose reductoisomerase, EC 1.1.1.267
   1-deoxy-D-xylulose 5-phosphate + H+ + NADPH => 2-C-methyl-D-erythritol 4-phosphate + NADP+  (cytosol)
   Genes: WP_019889845.1

9. 2-C-methyl-D-erythritol 4-phosphate cytidylyltransferase, EC 2.7.7.60
   2-C-methyl-D-erythritol 4-phosphate + CTP + H+ => 4-(cytidine 5'-diphospho)-2-C-methyl-D-erythritol + Diphosphate  (cytosol)
   Genes: WP_019890171.1 or WP_028797524.1 or WP_028797694.1

10. 4-(cytidine 5'-diphospho)-2-C-methyl-D-erythritol kinase, EC 2.7.1.148
   4-(cytidine 5'-diphospho)-2-C-methyl-D-erythritol + ATP => 2-phospho-4-(cytidine 5'-diphospho)-2-C-methyl-D-erythritol + ADP + H+  (cytosol)
   Genes: WP_019887030.1

11. 2-C-methyl-D-erythritol 2,4-cyclodiphosphate synthase, EC 4.6.1.12
   2-phospho-4-(cytidine 5'-diphospho)-2-C-methyl-D-erythritol => 2-C-methyl-D-erythritol 2,4-cyclodiphosphate + CMP  (cytosol)
   Genes: WP_028797693.1

12. 2C-methyl-D-erythritol 2,4 cyclodiphosphate dehydratase
   2-C-methyl-D-erythritol 2,4-cyclodiphosphate + NADH => 1-hydroxy-2-methyl-2-(E)-butenyl 4-diphosphate + H2O + NAD+  (cytosol)
   Genes: WP_019889847.1

13. 1-hydroxy-2-methyl-2-(E)-butenyl 4-diphosphate reductase (dmpp), EC 1.17.1.2
   H+ + 1-hydroxy-2-methyl-2-(E)-butenyl 4-diphosphate + NADH => Dimethylallyl diphosphate + H2O + NAD+  (cytosol)
   Genes: WP_019885395.1 or WP_028797923.1

14. Dimethylallyltranstransferase, EC 2.5.1.1
   Dimethylallyl diphosphate + Isopentenyl diphosphate => Geranyl diphosphate + Diphosphate  (cytosol)
   Genes: WP_019888640.1 or WP_028798174.1

15. Geranyltranstransferase, EC 2.5.1.10
   Geranyl diphosphate + Isopentenyl diphosphate => Farnesyl diphosphate + Diphosphate  (cytosol)
   Genes: WP_019888640.1 or WP_019889089.1 or WP_040875766.1

16. Octaprenyl pyrophosphate synthase, EC 2.5.1.90
   Farnesyl diphosphate + 5 Isopentenyl diphosphate => All-trans-Octaprenyl diphosphate + 5 Diphosphate  (cytosol)
   Genes: WP_019888640.1

17. 1,4-dihydroxy-2-naphthoate octaprenyltransferase, EC 2.5.1.74
   1,4-Dihydroxy-2-naphthoate + H+ + All-trans-Octaprenyl diphosphate => 2-Demethylmenaquinol 8 + CO2 + Diphosphate  (cytosol)
   Genes: WP_019888572.1 and WP_028797834.1

18. S-adenosylmethione:2-demthylmenaquinole methyltransferase (menaquinone 8), EC 2.1.1.163
   2-Demethylmenaquinol 8 + S-Adenosyl-L-methionine => S-Adenosyl-L-homocysteine + H+ + Menaquinol 8  (cytosol)
   Genes: WP_019884493.1 or WP_019884590.1 or WP_019890818.1

19. Hydroxybenzoate octaprenyltransferase, EC 2.5.1.39
   4-Hydroxybenzoate + All-trans-Octaprenyl diphosphate => 3-Octaprenyl-4-hydroxybenzoate + Diphosphate  (cytosol)

20. Octaprenyl-hydroxybenzoate decarboxylase, EC 4.1.1.98
   3-Octaprenyl-4-hydroxybenzoate + H+ => 2-Octaprenylphenol + CO2  (cytosol)
   Genes: WP_019888570.1 or WP_028797834.1 or (WP_019888570.1 and WP_028797834.1)

21. 2-Octaprenylphenol hydroxylase
   2-Octaprenylphenol + 0.5 O2 => 2-Octaprenyl-6-hydroxyphenol  (cytosol)
   Genes: WP_019890225.1

22. Isopentenyl-diphosphate D-isomerase, EC 5.3.3.2
   Isopentenyl diphosphate <=> Dimethylallyl diphosphate  (cytosol)
   Genes: WP_019885044.1 or WP_028798168.1

23. 1-hydroxy-2-methyl-2-(E)-butenyl 4-diphosphate reductase (ipdp), EC 1.17.1.2
   H+ + 1-hydroxy-2-methyl-2-(E)-butenyl 4-diphosphate + NADH => H2O + Isopentenyl diphosphate + NAD+  (cytosol)
   Genes: WP_019885395.1 or WP_028797923.1

24. Pyridoxine 5'-phosphate synthase
   1-deoxy-D-xylulose 5-phosphate + NAD+ + O-Phospho-4-hydroxy-L-threonine => CO2 + H+ + 2 H2O + NADH + Pyridoxine 5'-phosphate + Phosphate  (cytosol)
   Genes: WP_052185853.1

25. Pyridoxine 5'-phosphate oxidase, EC 1.4.3.5
   O2 + Pyridoxine 5'-phosphate => Hydrogen peroxide + Pyridoxal 5'-phosphate  (cytosol)
   Genes: WP_019887194.1 or WP_019887258.1

26. D-alanine transaminase
   D-Alanine + Pyridoxal 5'-phosphate => Pyridoxamine 5'-phosphate + Pyruvate  (cytosol)
   Genes: WP_019889498.1

27. Hypothetical enyme, EC 3.1.3.74
   H2O + Pyridoxamine 5'-phosphate => Phosphate + Pyridoxamine  (cytosol)
   Genes: WP_019886645.1 or WP_019890908.1

28. Pyridoxamine 5'-phosphate oxidase, EC 1.4.3.5
   H2O + O2 + Pyridoxamine 5'-phosphate => Hydrogen peroxide + Ammonium + Pyridoxal 5'-phosphate  (cytosol)
   Genes: WP_019887258.1

29. Alanine transaminase
   L-Alanine + Pyridoxal 5'-phosphate => Pyridoxamine 5'-phosphate + Pyruvate  (cytosol)
   Genes: WP_019889498.1

30. Pyridoxal 5-phosphate phosphatase, EC 3.1.3.74
   H2O + Pyridoxal 5'-phosphate => Phosphate + Pyridoxal  (cytosol)
   Genes: WP_019886645.1 or WP_019887781.1 or WP_019887793.1 or WP_019890908.1

31. Pyridoxal kinase, EC 2.7.1.35
   ATP + Pyridoxal => ADP + H+ + Pyridoxal 5'-phosphate  (cytosol)

32. Pyridoxine 5-phosphate phosphatase, EC 3.1.3.74
   H2O + Pyridoxine 5'-phosphate => Phosphate + Pyridoxine  (cytosol)
   Genes: WP_019886645.1 or WP_019887793.1 or WP_019890908.1

33. Thiazole phosphate synthesis
   ATP + L-Cysteine + 1-deoxy-D-xylulose 5-phosphate + L-Tyrosine => 4-Methyl-5-(2-phosphoethyl)-thiazole + L-Alanine + AMP + CO2 + H+ + H2O + Diphosphate + 4-Hydroxy-benzyl alcohol  (cytosol)
   Genes: WP_019885565.1 or WP_019885567.1

34. Thiamine-phosphate diphosphorylase, EC 2.5.1.3
   2-Methyl-4-amino-5-hydroxymethylpyrimidine diphosphate + 4-Methyl-5-(2-phosphoethyl)-thiazole + H+ => Diphosphate + Thiamin monophosphate  (cytosol)
   Genes: WP_019885558.1 or WP_019889751.1

35. Thiamine-phosphate kinase, EC 2.7.4.16
   ATP + Thiamin monophosphate => ADP + Thiamine diphosphate  (cytosol)
   Genes: WP_019889750.1

36. Thiamin pyrophosphatase, EC 3.6.1.15
   H2O + Thiamine diphosphate => H+ + Phosphate + Thiamin monophosphate  (cytosol)
   Genes: WP_019889142.1

37. Acidphosphatase, EC 3.1.3.2
   2 H2O + Thiamine diphosphate => H+ + 2 Phosphate + Thiamin  (cytosol)
   Genes: WP_019886806.1

38. Thiamine kinase, EC 2.7.1.89
   ATP + Thiamin => ADP + H+ + Thiamin monophosphate  (cytosol)

39. Gamma-glutamylcysteine synthetase, EC 6.3.2.2
   ATP + L-Cysteine + L-Glutamate => ADP + Gamma-L-Glutamyl-L-cysteine + H+ + Phosphate  (cytosol)
   Genes: WP_019890888.1

40. Glutathione synthetase, EC 6.3.2.3
   ATP + Gamma-L-Glutamyl-L-cysteine + Glycine => ADP + Reduced glutathione + H+ + Phosphate  (cytosol)

41. Glutathione oxidoreductase, EC 1.8.1.7
   Oxidized glutathione + H+ + NADPH <=> 2 Reduced glutathione + NADP+  (cytosol)

42. Glutamyl-tRNA synthetase, EC 6.1.1.24
   ATP + L-Glutamate + TRNA (Glu) => AMP + L-Glutamyl-tRNA(Glu) + Diphosphate  (cytosol)

43. Glutamyl-tRNA reductase, EC 1.2.1.70
   L-Glutamyl-tRNA(Glu) + H+ + NADPH => L-Glutamate 1-semialdehyde + NADP+ + TRNA (Glu)  (cytosol)
   Genes: WP_019888500.1

44. Glutamate-1-semialdehyde aminotransferase, EC 5.4.3.8
   L-Glutamate 1-semialdehyde <=> 5-Amino-4-oxopentanoate  (cytosol)
   Genes: WP_019891345.1 or WP_028797828.1

45. Porphobilinogen synthase, EC 4.2.1.24
   2 5-Amino-4-oxopentanoate => H+ + 2 H2O + Porphobilinogen  (cytosol)
   Genes: WP_078513373.1

46. Hydroxymethylbilane synthase, EC 4.3.1.8
   H2O + 4 Porphobilinogen => Hydroxymethylbilane + 4 Ammonium  (cytosol)
   Genes: WP_019888501.1

47. Uroporphyrinogen-III synthase, EC 4.2.1.75
   Hydroxymethylbilane => H2O + Uroporphyrinogen III  (cytosol)
   Genes: WP_028797824.1

48. Uroporphyrinogen methyltransferase, EC 2.1.1.107
   2 S-Adenosyl-L-methionine + Uroporphyrinogen III => 2 S-Adenosyl-L-homocysteine + Dihydrosirohydrochlorin + H+  (cytosol)
   Genes: WP_019884896.1

49. Sirohydrochlorin dehydrogenase (NAD), EC 1.3.1.76
   Dihydrosirohydrochlorin + NAD+ => H+ + NADH + Sirohydrochlorin  (cytosol)
   Genes: WP_019884896.1

50. Sirohydrochlorin ferrochelatase, EC 4.99.1.4
   Fe2+ + Sirohydrochlorin => 3 H+ + Siroheme  (cytosol)
   Genes: WP_019884896.1

51. SHCHD3
   Dihydrosirohydrochlorin + NAD+ => H+ + NADH + Sirohydrochlorin 2  (cytosol)
   Genes: WP_019884896.1

52. Uroporphyrinogen decarboxylase (uroporphyrinogen III), EC 4.1.1.37
   4 H+ + Uroporphyrinogen III => 4 CO2 + Coproporphyrinogen III  (cytosol)
   Genes: WP_019890179.1

53. Coproporphyrinogen oxidase (O2 required), EC 1.3.3.3
   Coproporphyrinogen III + 2 H+ + O2 => 2 CO2 + 2 H2O + Protoporphyrinogen IX  (cytosol)
   Genes: WP_028797514.1

54. Protoporphyrinogen oxidase (aerobic), EC 1.3.3.4
   1.5 O2 + Protoporphyrinogen IX => 3 H2O + Protoporphyrin  (cytosol)
   Genes: WP_019890182.1 or WP_019891446.1

55. Ferrochelatase, EC 4.99.1.1
   Fe2+ + Protoporphyrin => 2 H+ + Protoheme  (cytosol)
   Genes: WP_019890011.1

56. O-Phospho-4-hydroxy-L-threonine:2-oxoglutarate aminotransferase, EC 2.6.1.52
   L-Glutamate + 2-Oxo-3-hydroxy-4-phosphobutanoate <=> 2-Oxoglutarate + O-Phospho-4-hydroxy-L-threonine  (cytosol)
   Genes: WP_028797665.1

57. 4-Hydroxy-L-threonine synthase, EC 4.2.3.1
   H2O + O-Phospho-4-hydroxy-L-threonine => 4-Hydroxy-L-threonine + Phosphate  (cytosol)
   Genes: WP_019889488.1

58. 4-Hydroxy-L-threonine kinase, EC 2.7.1
   4-Hydroxy-L-threonine + ATP => ADP + H+ + O-Phospho-4-hydroxy-L-threonine  (cytosol)

59. S-adenosylmethione:2-demethylmenaquinone methyltransferase
   2-Demethylmenaquinone 8 + S-Adenosyl-L-methionine => S-Adenosyl-L-homocysteine + H+ + Menaquinone 8  (cytosol)
   Genes: WP_019884493.1

60. 4-amino-2-methyl-5-phosphomethylpyrimidine synthetase
   5-amino-1-(5-phospho-D-ribosyl)imidazole + H2O => 4-Amino-2-methyl-5-phosphomethylpyrimidine + 2 Formate + 4 H+  (cytosol)
   Genes: WP_019887803.1

61. Phosphomethylpyrimidine kinase, EC 2.7.4.7
   4-Amino-2-methyl-5-phosphomethylpyrimidine + ATP => 2-Methyl-4-amino-5-hydroxymethylpyrimidine diphosphate + ADP  (cytosol)
   Genes: WP_019889751.1

62. 2-Methyl-4-amino-5-hydroxymethylpyrimidine diphosphatase
   2-Methyl-4-amino-5-hydroxymethylpyrimidine diphosphate + H2O => 4-Amino-2-methyl-5-phosphomethylpyrimidine + H+ + Phosphate  (cytosol)
   Genes: WP_019889142.1

63. 4-amino-2-methyl-5-phosphomethylpyrimidine synthetase
   5-amino-1-(5-phospho-D-ribosyl)imidazole + H2O + NAD+ => 4-Amino-2-methyl-5-phosphomethylpyrimidine + 2 Formate + 3 H+ + NADH  (cytosol)
   Genes: WP_019887803.1

64. Aspartate 1-decarboxylase, EC 4.1.1.15
   L-Aspartate + H+ => Beta-Alanine + CO2  (cytosol)
   Genes: WP_019886582.1 or WP_019890824.1

65. Pantothenate synthase, EC 6.3.2.1
   Beta-Alanine + ATP + (R)-Pantoate => AMP + H+ + (R)-Pantothenate + Diphosphate  (cytosol)
   Genes: WP_019888442.1 or WP_078513506.1

66. Pantothenate kinase, EC 2.7.1.33
   ATP + (R)-Pantothenate => D-4'-Phosphopantothenate + ADP + H+  (cytosol)
   Genes: WP_019888445.1 or WP_019888781.1

67. Phosphopantothenate-cysteine ligase, EC 6.3.2.5
   D-4'-Phosphopantothenate + CTP + L-Cysteine => N-((R)-4-Phosphopantothenoyl)-L-cysteine + CMP + H+ + Diphosphate  (cytosol)
   Genes: WP_019884811.1 or WP_019891120.1

68. Phosphopantothenoylcysteine decarboxylase, EC 4.1.1.36
   N-((R)-4-Phosphopantothenoyl)-L-cysteine + H+ => CO2 + Pantetheine 4'-phosphate  (cytosol)
   Genes: WP_019884811.1 or WP_019891120.1

69. Pantetheine-phosphate adenylyltransferase, EC 2.7.7.3
   ATP + H+ + Pantetheine 4'-phosphate => Dephospho-CoA + Diphosphate  (cytosol)
   Genes: WP_028798033.1

70. Dephospho-CoA kinase, EC 2.7.1.24
   ATP + Dephospho-CoA => ADP + CoA + H+  (cytosol)
   Genes: WP_019885393.1

71. L-aspartate oxidase, EC 1.5.99
   L-Aspartate + Fumarate => H+ + Iminoaspartate + Succinate  (cytosol)
   Genes: WP_019888443.1

72. Quinolinate synthase, EC 2.5.1.72
   Dihydroxyacetone phosphate + Iminoaspartate => 2 H2O + Phosphate + Quinolinate  (cytosol)
   Genes: WP_028797438.1

73. Nicotinate-nucleotide diphosphorylase (carboxylating), EC 2.4.2.19
   2 H+ + 5-Phospho-alpha-D-ribose 1-diphosphate + Quinolinate => CO2 + Nicotinate D-ribonucleotide + Diphosphate  (cytosol)
   Genes: WP_028797813.1

74. Biotin synthase, EC 2.8.1.6
   Dethiobiotin + 2 Sulfur <=> Biotin + Hydrogen sulfide  (cytosol)
   Genes: WP_019884487.1

75. Cobinamide adenyltransferase, EC 2.5.1.17
   ATP + Cobinamide + H+ <=> Adenosyl cobinamide + Inorganic triphosphate  (cytosol)
   Genes: WP_019885262.1

76. Cob(I)alamin adenosyltransferase, EC 2.5.1.17
   ATP + Cob(I)alamin + H+ <=> Adenosylcobalamin + Inorganic triphosphate  (cytosol)
   Genes: WP_019885262.1

77. Cobinamide adenyltransferase
   ATP + Cobinamide + H2O => Adenosyl cobinamide + Phosphate + Diphosphate  (cytosol)

78. Cob(I)alamin adenosyltransferase, EC 2.5.1.17
   ATP + Cob(I)alamin + H2O => Adenosylcobalamin + Phosphate + Diphosphate  (cytosol)

79. Cyclic pyranopterin monophosphate synthase, EC 4.1.99.18
   GTP + H2O => Cyclic pyranopterin monophosphate + Diphosphate  (cytosol)
   Genes: (WP_019885223.1 and WP_019887100.1) or (WP_019887100.1 and WP_019888353.1)

80. Molybdopterin synthase
   Cyclic pyranopterin monophosphate + Cu2+ + 2 MoaD Protein with thiocarboxylate => 5 H+ + 2 MoaD Protein with carboxylate + Molybdopterin  (cytosol)

81. Molybdopterin synthase sulfurylase
   ATP + H+ + MoaD Protein with carboxylate => MoaD Protein with bound AMP + Diphosphate  (cytosol)

82. MoaD sulfuration (nadh, assumed)
   IscS with bound sulfur + MoaD Protein with bound AMP + NADH => AMP + IscS sulfur acceptor protein + MoaD Protein with thiocarboxylate + NAD+  (cytosol)

83. ISC Cysteine desulfuration
   L-Cysteine + IscS sulfur acceptor protein => L-Alanine + IscS with bound sulfur  (cytosol)
   Genes: WP_019885629.1 or WP_019889643.1

84. Molybdopterin adenylyltransferase, EC 2.7.7.75
   ATP + H+ + Molybdopterin => Adenylated molybdopterin + Diphosphate  (cytosol)
   Genes: WP_019887098.1

85. Bis-molybdenum cofactor synthase
   Molybdenum cofactor + Adenylated molybdopterin => AMP + Bis-molybdenum cofactor + Cu2+  (cytosol)
   Genes: WP_019887930.1 or WP_052185654.1

86. Bis-molybdopterin guanine dinucleotide synthase (single GDP)
   Bis-molybdenum cofactor + GTP + H+ => Bis-molybdopterin mono-guanine dinucleotide + Diphosphate  (cytosol)
   Genes: WP_019887929.1

87. Bis-molybdopterin guanine dinucleotide synthase
   Bis-molybdopterin mono-guanine dinucleotide + GTP + H+ => Bis-molybdopterin guanine dinucleotide + Diphosphate  (cytosol)
   Genes: WP_019887929.1

88. Molybdenum cofactor synthase
   2 H+ + Molybdate + Adenylated molybdopterin => AMP + Cu2+ + H2O + Molybdenum cofactor  (cytosol)
   Genes: WP_019887930.1 or WP_052185654.1

89. 3,4-Dihydroxy-2-butanone-4-phosphate synthase, EC 4.1.99.12
   D-Ribulose 5-phosphate => 3,4-dihydroxy-2-butanone 4-phosphate + Formate + H+  (cytosol)
   Genes: WP_019884782.1

90. Riboflavin synthase, EC 2.5.1.78
   4-(1-D-Ribitylamino)-5-aminouracil + 3,4-dihydroxy-2-butanone 4-phosphate => 6,7-Dimethyl-8-(1-D-ribityl)lumazine + 2 H2O + Phosphate  (cytosol)
   Genes: WP_019884781.1 and WP_019884784.1

91. Riboflavin synthase, EC 2.5.1.9
   2 6,7-Dimethyl-8-(1-D-ribityl)lumazine => 4-(1-D-Ribitylamino)-5-aminouracil + Riboflavin  (cytosol)
   Genes: WP_019884781.1 and WP_019884784.1

92. Riboflavin kinase, EC 2.7.1.26
   ATP + Riboflavin => ADP + FMN + H+  (cytosol)
   Genes: WP_019885004.1 or WP_078513421.1

93. FMN adenylyltransferase, EC 2.7.7.2
   ATP + FMN + H+ => FAD + Diphosphate  (cytosol)
   Genes: WP_078513421.1

94. FMN reductase, EC 1.5.1.42
   FMN + H+ + NADH => Reduced FMN + NAD+  (cytosol)
   Genes: WP_019884088.1 or WP_019887982.1 or WP_019890090.1

95. FMN reductase, EC 1.5.1.39
   FMN + H+ + NADPH => Reduced FMN + NADP+  (cytosol)
   Genes: WP_019887982.1 or WP_019890090.1

96. Erythrose 4-phosphate dehydrogenase, EC 1.2.1.72
   D-Erythrose 4-phosphate + H2O + NAD+ <=> 4-Phospho-D-erythronate + 2 H+ + NADH  (cytosol)
   Genes: WP_019885346.1

97. Erythronate 4-phosphate (4per) dehydrogenase, EC 1.1.1.290
   4-Phospho-D-erythronate + NAD+ <=> H+ + NADH + 2-Oxo-3-hydroxy-4-phosphobutanoate  (cytosol)

98. FAD reductase, EC 1.5.1.45
   FAD + H+ + NADH => FADH2 + NAD+  (cytosol)
   Genes: WP_019890215.1

99. GDP diphosphokinase, EC 2.7.6.5
   ATP + GDP => AMP + H+ + Guanosine 3',5'-bis(diphosphate)  (cytosol)
   Genes: WP_078513521.1

100. Guanosine-3',5'-bis(diphosphate) 3'-diphosphatase, EC 3.1.7.2
   H2O + Guanosine 3',5'-bis(diphosphate) => GDP + Diphosphate  (cytosol)
   Genes: WP_019886965.1 or WP_078513521.1

101. GTP cyclohydrolase I, EC 3.5.4.16
   GTP + H2O => 2-Amino-4-hydroxy-6-(erythro-1,2,3-trihydroxypropyl)dihydropteridine triphosphate + Formate + H+  (cytosol)
   Genes: WP_019888418.1

102. Dihydroneopterin triphosphate pyrophosphatase, EC 3.6.1.67
   2-Amino-4-hydroxy-6-(erythro-1,2,3-trihydroxypropyl)dihydropteridine triphosphate + H2O => Dihydroneopterin monophosphate + H+ + Diphosphate  (cytosol)
   Genes: WP_019887067.1 or WP_019889142.1 or WP_019889973.1 or WP_028797928.1

103. Dihydroneopterin monophosphate dephosphorylase, EC 3.6.1.-
   Dihydroneopterin monophosphate + H2O => Dihydroneopterin + Phosphate  (cytosol)
   Genes: WP_019888267.1 or WP_019889973.1

104. Dihydroneopterin aldolase reversible, EC 4.1.2.25
   Dihydroneopterin <=> 6-hydroxymethyl dihydropterin + Glycolaldehyde  (cytosol)
   Genes: WP_019888422.1

105. 6-hydroxymethyl-dihydropterin pyrophosphokinase, EC 2.7.6.3
   6-hydroxymethyl dihydropterin + ATP => 6-hydroxymethyl-dihydropterin pyrophosphate + AMP + H+  (cytosol)
   Genes: WP_019888421.1

106. GTP cyclohydrolase II (25drapp), EC 3.5.4.25
   GTP + 3 H2O => 2,5-Diamino-6-(ribosylamino)-4-(3H)-pyrimidinone 5'-phosphate + Formate + 2 H+ + Diphosphate  (cytosol)

107. Diaminohydroxyphosphoribosylaminopryrimidine deaminase (25drapp), EC 3.5.4.26
   2,5-Diamino-6-(ribosylamino)-4-(3H)-pyrimidinone 5'-phosphate + H+ + H2O => 5-Amino-6-(5'-phosphoribosylamino)uracil + Ammonium  (cytosol)
   Genes: WP_019884785.1

108. 5-amino-6-(5-phosphoribosylamino)uracil reductase, EC 1.1.1.193
   5-Amino-6-(5'-phosphoribosylamino)uracil + H+ + NADPH => 5-Amino-6-(5'-phosphoribitylamino)uracil + NADP+  (cytosol)
   Genes: WP_019884785.1 or WP_028798100.1

109. Pyrimidine phosphatase, EC 3.1.3.-
   5-Amino-6-(5'-phosphoribitylamino)uracil + H2O => 4-(1-D-Ribitylamino)-5-aminouracil + Phosphate  (cytosol)

110. GTP diphosphokinase, EC 2.7.6.5
   ATP + GTP => AMP + Guanosine 3'-diphosphate 5'-triphosphate + H+  (cytosol)
   Genes: WP_019884852.1

111. Guanosine 3'-diphosphate 5'-triphosphate 3'-diphosphatase, EC 3.1.7.2
   Guanosine 3'-diphosphate 5'-triphosphate + H2O => GTP + Diphosphate  (cytosol)
   Genes: WP_019886965.1 or WP_078513521.1

112. Hydroxymethylpyrimidine kinase (ATP), EC 2.7.1.49
   4-Amino-5-hydroxymethyl-2-methylpyrimidine + ATP => 4-Amino-2-methyl-5-phosphomethylpyrimidine + ADP + H+  (cytosol)
   Genes: WP_019889751.1

113. Isochorismate synthase, EC 5.4.4.2
   Chorismate <=> Isochorismate  (cytosol)

114. Isochorismatase, EC 3.3.2.1
   H2O + Isochorismate => 2,3-Dihydro-2,3-dihydroxybenzoate + Pyruvate  (cytosol)
   Genes: WP_019884039.1 or WP_019886482.1

115. 2,3-dihydro-2,3-dihydroxybenzoate dehydrogenase, EC 1.3.1.28
   2,3-Dihydro-2,3-dihydroxybenzoate + NAD+ <=> 2,3-Dihydroxybenzoate + H+ + NADH  (cytosol)
   Genes: WP_019886483.1 or WP_019887788.1 or WP_028798010.1

116. 2,3-dihydroxybenzoate adenylate synthase, EC 2.7.7.58
   2,3-Dihydroxybenzoate + ATP + H+ => (2,3-Dihydroxybenzoyl)adenylate + Diphosphate  (cytosol)
   Genes: WP_019884633.1

117. Enterochelin synthase
   3 (2,3-Dihydroxybenzoyl)adenylate + 3 L-seryl-AMP => 6 AMP + Enterochelin + 9 H+  (cytosol)
   Genes: WP_019886612.1

118. 3-methyl-2-oxobutanoate hydroxymethyltransferase, EC 2.1.2.11
   3-Methyl-2-oxobutanoate + H2O + 5,10-Methylenetetrahydrofolate => 2-Dehydropantoate + 5,6,7,8-Tetrahydrofolate  (cytosol)
   Genes: WP_028797457.1

119. 2-dehydropantoate 2-reductase, EC 1.1.1.169
   2-Dehydropantoate + H+ + NADPH => NADP+ + (R)-Pantoate  (cytosol)
   Genes: WP_019889676.1

120. NAD diphosphatase, EC 3.6.1.9
   H2O + NAD+ => AMP + 2 H+ + NMN  (cytosol)
   Genes: WP_019889263.1 or WP_019889654.1

121. Nicotinamide-nucleotide adenylyltransferase, EC 2.7.7.18
   ATP + H+ + NMN => NAD+ + Diphosphate  (cytosol)
   Genes: WP_019885163.1

122. NAD kinase, EC 2.7.1.23
   ATP + NAD+ => ADP + H+ + NADP+  (cytosol)
   Genes: WP_028797370.1

123. NAD nucleosidase, EC 3.5.1.-
   H2O + NAD+ => ADPribose + H+ + Nicotinamide  (cytosol)

124. Nicotinamidase, EC 3.5.1.19
   H2O + Nicotinamide => Nicotinate + Ammonium  (cytosol)
   Genes: WP_019886708.1 or WP_040875515.1

125. NAD synthase (nh3), EC 6.3.1.5
   ATP + Deamino-NAD+ + Ammonium => AMP + H+ + NAD+ + Diphosphate  (cytosol)
   Genes: WP_019891474.1 or WP_040875423.1

126. Ribosylnicotinamide kinase, EC 2.7.1.22
   ATP + N Ribosylnicotinamide C11H15N2O5 => ADP + H+ + NMN  (cytosol)
   Genes: WP_019885163.1 or WP_019885457.1

127. (L-seryl)adenylate synthase
   ATP + H+ + L-Serine <=> Diphosphate + L-seryl-AMP  (cytosol)
   Genes: WP_019891310.1

128. O-succinylbenzoate-CoA synthase, EC 4.2.1.113
   2-Succinyl-6-hydroxy-2,4-cyclohexadiene-1-carboxylate => H2O + O-Succinylbenzoate  (cytosol)
   Genes: WP_019890049.1

129. O-succinylbenzoate-CoA ligase, EC 6.2.1.26
   ATP + CoA + O-Succinylbenzoate => AMP + Diphosphate + O-Succinylbenzoyl-CoA  (cytosol)
   Genes: WP_019887135.1

Genes: WP_019889142.1, WP_019889488.1, WP_019887318.1, WP_019884835.1, WP_019887890.1, WP_078513252.1, WP_019889498.1, WP_019884493.1, WP_019884590.1, WP_019890818.1, WP_019887803.1, WP_019884785.1, WP_028798100.1, WP_019886582.1, WP_019890824.1, WP_019888443.1, WP_019887930.1, WP_052185654.1, WP_019887929.1, WP_019884487.1, WP_019885262.1, WP_019887030.1, WP_019885223.1, WP_019887100.1, WP_019888353.1, WP_028797514.1, WP_019884782.1, WP_019886483.1, WP_019887788.1, WP_028798010.1, WP_019884633.1, WP_019886277.1, WP_019888572.1, WP_028797834.1, WP_019888422.1, WP_019889207.1, WP_078513368.1, WP_019888640.1, WP_028798174.1, WP_019885395.1, WP_028797923.1, WP_019888267.1, WP_019889973.1, WP_019887067.1, WP_028797928.1, WP_019885393.1, WP_019889676.1, WP_019889845.1, WP_019890162.1, WP_019885346.1, WP_019886612.1, WP_019890215.1, WP_019890011.1, WP_078513421.1, WP_019884088.1, WP_019887982.1, WP_019890090.1, WP_019891345.1, WP_028797828.1, WP_078513521.1, WP_019886965.1, WP_019890888.1, WP_019888500.1, WP_019889089.1, WP_040875766.1, WP_019888418.1, WP_019884852.1, WP_019888501.1, WP_019889751.1, WP_019888421.1, WP_019886645.1, WP_019890908.1, WP_019884039.1, WP_019886482.1, WP_019885629.1, WP_019889643.1, WP_019885044.1, WP_028798168.1, WP_019889847.1, WP_028797693.1, WP_019890171.1, WP_028797524.1, WP_028797694.1, WP_028797457.1, WP_019887098.1, WP_019889263.1, WP_019889654.1, WP_028797370.1, WP_019891474.1, WP_040875423.1, WP_019885163.1, WP_019886708.1, WP_040875515.1, WP_028797813.1, WP_028797665.1, WP_019888570.1, WP_019890225.1, WP_019888442.1, WP_078513506.1, WP_019887194.1, WP_019887258.1, WP_052185853.1, WP_019887793.1, WP_019888445.1, WP_019888781.1, WP_078513373.1, WP_019884811.1, WP_019891120.1, WP_019890182.1, WP_019891446.1, WP_028798033.1, WP_019887781.1, WP_028797438.1, WP_019885004.1, WP_019884781.1, WP_019884784.1, WP_019885457.1, WP_019891310.1, WP_019884896.1, WP_019887135.1, WP_019890049.1, WP_019886806.1, WP_019885565.1, WP_019885567.1, WP_019889750.1, WP_019885558.1, WP_028797824.1, WP_019890179.1

Subsystem: Cofactor and Prosthetic Group Biosynthesis